Thymidylate biosynthesis in Pollutimonas thiosulfatoxidans YE3

Genome GCF_004022565.1 (Betaproteobacteria); 5 of 7 orthologous groups present.

- NrdD, Anaerobic ribonucleoside-triphosphate reductase (COG1328; EC 1.1.98.6): CKA81_RS10835 (WP_128355282.1, 974 aa)
- Dcd, dCTP deaminase (COG0717; EC 3.5.4.13): CKA81_RS00410 (WP_128353522.1, 187 aa)
- Dut, dUTP pyrophosphatase (dUTPase) (COG0756; EC 3.6.1.23): CKA81_RS03865 (WP_128354128.1, 149 aa)
- ThyA, Thymidylate synthase (COG0207; EC 2.1.1.45): CKA81_RS00455 (WP_128353530.1, 277 aa)
- Tmk, Thymidylate kinase (COG0125; EC 2.7.4.9): CKA81_RS05905 (WP_128354463.1, 218 aa)
Not found in this genome: Dut2 (COG4508), ThyX (COG1351)
